# Vitamin B6 metabolism - Liquorilactobacillus mali
KEGG pathway lmal00750
Organism: Liquorilactobacillus mali (Prokaryotes > Bacteria > Bacilli > Liquorilactobacillus)
Projected from a reference pathway through KEGG orthologs, so not all of it need apply to this organism.
Only part of this genome's gene assignments is listed here.
Class: Metabolism > Metabolism of cofactors and vitamins

Reactions:
2-Oxo-3-hydroxy-4-phosphobutanoate <=> O-Phospho-4-hydroxy-L-threonine. O-Phospho-4-hydroxy-L-threonine + 2-Oxoglutarate <=> 2-Oxo-3-hydroxy-4-phosphobutanoate + L-Glutamate (R05085, EC 2.6.1.52). Catalysed by phosphoserine aminotransferase: serC (LM596_11350).
D-Ribose 5-phosphate + D-Glyceraldehyde 3-phosphate + L-Glutamine => Pyridoxal phosphate. D-Ribose 5-phosphate + D-Glyceraldehyde 3-phosphate + L-Glutamine <=> Pyridoxal phosphate + L-Glutamate + 3 H2O + Orthophosphate (R10089, EC 4.3.3.6). Catalysed by pyridoxal 5'-phosphate synthase pdxS subunit: pdxS (LM596_10005); pyridoxal 5'-phosphate synthase pdxT subunit: pdxT (LM596_10000).
O-Phospho-4-hydroxy-L-threonine => 4-Hydroxy-L-threonine. O-Phospho-4-hydroxy-L-threonine + H2O <=> 4-Hydroxy-L-threonine + Orthophosphate (R05086, EC 4.2.3.1). Catalysed by threonine synthase: LM596_00520.
Pyridoxine <=> Pyridoxal. Pyridoxine + NADP+ <=> Pyridoxal + NADPH + H+ (R01708, EC 1.1.1.65). Catalysed by pyridoxine 4-dehydrogenase: LM596_00860.
Pyridoxal => Pyridoxal phosphate. ATP + Pyridoxal <=> ADP + Pyridoxal phosphate (R00174, EC 2.7.1.35). Catalysed by pyridoxine kinase: LM596_00185.
Pyridoxine => Pyridoxine phosphate. ATP + Pyridoxine <=> ADP + Pyridoxine phosphate (R01909, EC 2.7.1.35). Catalysed by pyridoxine kinase: LM596_00185.
Pyridoxamine => Pyridoxamine phosphate. ATP + Pyridoxamine <=> ADP + Pyridoxamine phosphate (R02493, EC 2.7.1.35). Catalysed by pyridoxine kinase: LM596_00185.

Modules complete in this genome:
Pyridoxal phosphate biosynthesis, R5P + glyceraldehyde-3P + glutamine => pyridoxal-P (M00916)
